# Quorum sensing - Serratia liquefaciens
KEGG pathway slq02024
Organism: Serratia liquefaciens (Prokaryotes > Bacteria > Enterobacteria > Serratia)
Projected from a reference pathway through KEGG orthologs, so not all of it need apply to this organism.
Class: Cellular Processes > Cellular community - prokaryotes

Quorum sensing (QS) is a regulatory system that allows bacteria to share information about cell density and adjust gene expression accordingly. All QS bacteria produce and release chemical signal molecules called autoinducers (AIs) that increase in concentration as a function of cell density. The most commonly studied AIs belong to one of the following three categories: acylated homoserine lactones, also referred to as AI-1, used by Gram-negative bacteria; peptide signals, used by Gram-positive bacteria; and AI-2, used by both Gram-negative and Gram-positive bacteria. QS can be divided into at least 4 steps: production of AIs by the bacterial cell; release of AIs, either actively or passively, into the surrounding environment; recognition of AIs by specific receptors; and leading to changes in gene regulation once they exceed a threshold concentration. The processes controlled by QS include virulence, competence, conjugation, antibiotic production, motility, sporulation, and biofilm formation.

Interactions and regulation (reference wiring, genes placed by orthology):
- M495_18795 [glrK] activates M495_18785 [glrR] by phosphorylation.
- M495_20820 [qseB] induces expression of M495_15390 [flhD] and M495_15385 [flhC].
- M495_03600 [luxS] is linked to R-THMF (relation type not given).
- M495_00375 [expR] induces expression of M495_00375 [expR].
- M495_00375 [expR] represses expression of M495_00375 [expR] and rcsA.
- M495_23765 [rpfF] is linked to M495_23760 [gmr] via cis-2-Dodecenoic acid.
- M495_23095 [crp] induces expression of M495_22440 [zur].

Genes:
- M495_03600: S-ribosylhomocysteinase [K07173; EC 4.4.1.21]
- hfq (M495_01480): RNA-binding protein Hfq [K03666]
- M495_13355: anthranilate synthase subunit I [K01657; EC 4.1.3.27]
- M495_13360: anthranilate synthase subunit II [K01658; EC 4.1.3.27]
- M495_10770: phospho-2-dehydro-3-deoxyheptonate aldolase [K01626; EC 2.5.1.54]
- M495_03650: phospho-2-dehydro-3-deoxyheptonate aldolase [K01626; EC 2.5.1.54]
- M495_05825: phospho-2-dehydro-3-deoxyheptonate aldolase [K01626; EC 2.5.1.54]
- M495_20820: transcriptional regulator [K07666]
- M495_18795: sensor histidine kinase [K07711; EC 2.7.13.3]
- M495_18785: response regulator [K07715]
- M495_15390: transcriptional regulator [K02403]
- M495_15385: AraC family transcriptional regulator [K02402]
- M495_05590: transcriptional regulator [K07667]
- M495_06365: autoinducer kinase [K11216; EC 2.7.1.189]
- M495_06370: autoinducer-2 (AI-2) modifying protein LsrG [K11530; EC 5.3.1.32]
- M495_18755: spermidine/putrescine ABC transporter substrate-binding protein [K02055]
- M495_22600: ABC transporter substrate-binding protein [K02055]
- M495_18740: spermidine/putrescine ABC transporter permease [K02053]
- M495_22585: ABC transporter permease [K02053]
- M495_18745: spermidine/putrescine ABC transporter permease [K02054]
- M495_22590: ABC transporter permease [K02054]
- M495_18750: polyamine ABC transporter ATP-binding protein [K02052]
- M495_22580: spermidine/putrescine ABC transporter ATP-binding protein [K02052]
- M495_12690: amino acid ABC transporter substrate-binding protein [K01999]
- M495_16360: ABC transporter [K01999]
- M495_01000: amino acid ABC transporter substrate-binding protein [K01999]
- M495_12670: ABC transporter permease [K01997]
- M495_16355: branched-chain amino acid transporter permease subunit LivH [K01997]
- M495_01005: branched-chain amino acid transporter permease subunit LivH [K01997]
- M495_12675: ABC transporter ATP-binding protein [K01998]
- M495_16350: branched-chain amino acid ABC transporter permease [K01998]
- livM (M495_01010): leucine/isoleucine/valine transporter permease subunit [K01998]
- M495_12680: ABC transporter [K01995]
- livG (M495_16345): amino acid ABC transporter ATP-binding protein [K01995]
- livG (M495_01015): amino acid ABC transporter ATP-binding protein [K01995]
- M495_12685: amino acid ABC transporter ATPase [K01996]
- M495_16340: amino acid ABC transporter ATPase [K01996]
- livF (M495_01020): amino acid ABC transporter ATP-binding protein [K01996]
- M495_00375: LuxR family transcriptional regulator [K19734]
- rcsA (M495_15565): colanic acid capsular biosynthesis activation protein A [K07781]
- M495_23765: enoyl-CoA hydratase [K13816]
- M495_23760: RNase II stability modulator [K14051; EC 3.1.4.52]
- M495_12300: acyl-CoA synthetase [K01897; EC 6.2.1.3]
- M495_13855: long-chain fatty acid--CoA ligase [K01897; EC 6.2.1.3]
- M495_03095: long-chain fatty acid--CoA ligase [K01897; EC 6.2.1.3]
- M495_23095: transcriptional regulator [K10914]
- M495_22440: transcriptional regulator [K09823]
- ribA (M495_13245): GTP cyclohydrolase II [K01497; EC 3.5.4.25]
- ribD (M495_04585): diaminohydroxyphosphoribosylaminopyrimidine deaminase [K11752; EC 3.5.4.26, 1.1.1.193]
- M495_16135: membrane protein [K09936]
- M495_15515: membrane protein [K09936]
- M495_15520: membrane protein [K09936]
- M495_12315: multidrug transporter [K18139]
- M495_16065: hypothetical protein [K18139]
- M495_13535: peptide ABC transporter substrate-binding protein [K15580]
- M495_13540: peptide ABC transporter substrate-binding protein [K15580]
- M495_12595: ABC transporter substrate-binding protein [K15580]
- M495_13035: peptide ABC transporter substrate-binding protein [K15580]
- oppB (M495_13530): peptide ABC transporter permease [K15581]
- M495_13525: peptide ABC transporter permease [K15582]
- oppD (M495_13520): peptide ABC transporter ATP-binding protein [K15583]
- M495_13515: peptide ABC transporter ATP-binding protein [K10823]
- M495_14970: ABC transporter substrate-binding protein [K02035]
- M495_14995: ABC transporter substrate-binding protein [K02035]
- M495_14770: ABC transporter substrate-binding protein [K02035]
- M495_13760: ABC transporter substrate-binding protein [K02035]
- M495_11695: peptide ABC transporter substrate-binding protein [K02035]
- M495_16210: ABC transporter substrate-binding protein [K02035]
- M495_02095: ABC transporter substrate-binding protein [K02035]
- M495_14990: peptide ABC transporter permease [K02033]
- M495_14765: peptide ABC transporter permease [K02033]
- M495_11700: peptide ABC transporter permease [K02033]
- M495_16205: peptide ABC transporter permease [K02033]
- M495_13765: ABC transporter permease [K02033, K02034]
- M495_16200: peptide ABC transporter permease [K02034]
- M495_14985: peptide ABC transporter permease [K02034]
- M495_14760: peptide ABC transporter permease [K02034]
- M495_11705: cytochrome C550 [K02034]
- M495_11710: peptide ABC transporter substrate-binding protein [K02031]
- M495_16195: glutathione ABC transporter ATP-binding protein [K02031, K02032]
- M495_14980: peptide ABC transporter ATP-binding protein [K02031]
- M495_13750: peptide ABC transporter ATPase [K02031]
- M495_14755: peptide ABC transporter substrate-binding protein [K02031]
- M495_11715: peptide ABC transporter ATP-binding protein [K02032]
- M495_14975: ABC transporter ATP-binding protein [K02032]
- M495_13755: ABC transporter permease [K02032]
- M495_14750: peptide ABC transporter substrate-binding protein [K02032]
- M495_24870: membrane protein insertase [K03217]
- secE (M495_25185): preprotein translocase subunit SecE [K03073]
- secG (M495_01755): preprotein translocase subunit SecG [K03075]
- secY (M495_22850): preprotein translocase subunit SecY [K03076]
- yajC (M495_04535): preprotein translocase subunit YajC [K03210]
- secA (M495_03210): preprotein translocase subunit SecA [K03070; EC 7.4.2.8]
- M495_00965: cell division protein FtsY [K03110]
- M495_24170: preprotein translocase subunit SecB [K03071]
- M495_03615: signal recognition particle protein Srp54 [K03106; EC 3.6.5.4]
- M495_21115: phospholipase [K01114; EC 3.1.4.3]

Compounds on the reference map, across all species:
Oxygen; Orthophosphate; Sulfate; Succinate semialdehyde; 4-Aminobutanoate; L-Noradrenaline; L-Adrenaline; L-Fucose; N-Butyryl-L-homoserine lactone; N-(3-Oxooctanoyl)homoserine lactone; N-Heptanoylhomoserine lactone; N-(3-Hydroxy-7-cis-tetradecenoyl)homoserine lactone; 2-Heptyl-3-hydroxy-quinolone; AI-2; 3',5'-Cyclic diGMP; CAI-1; N-Acyl-L-homoserine lactone; cis-11-Methyl-2-dodecenoic acid; 2-Heptyl-4(1H)-quinolone; N-(4-Coumaroyl)-L-homoserine lactone; (4S)-4-Hydroxy-5-phosphooxypentane-2,3-dione; N-(3-Hydroxybutanoyl)-L-homoserine lactone; N-Hexanoyl-L-homoserine lactone; N-(3-Oxohexanoyl)-L-homoserine lactone; N-Octanoyl-L-homoserine lactone; N-3-Hydroxyoctanoyl-L-homoserine lactone; N-3-Oxo-dodecanoyl-L-homoserine lactone; cis-2-Dodecenoic acid; AIP-1; CSP; CSP; Blp; SHP2; SHP3; cCF10; iCF10; cAD1; iAD1; ComX pheromone; PhrA pentapeptide; PhrC pentapeptide; PhrE pentapeptide; PhrF pentapeptide; PhrG pentapeptide; PhrH pentapeptide; PhrK pentapeptide; NprX peptide; PapR peptide; AIP-2; AIP-3; AIP-4; AgrD peptide; AgrD1 peptide; GBAP; R-THMF

Related pathways:
- Flagellar assembly
